D-Glutamine and D-glutamate metabolism in unclassified Ruminococcaceae (metagenomic species pangenome msp_1508)
Subsystem of Gut microbiome atlas model msp_1508, a genome-scale metabolic model of unclassified Ruminococcaceae (metagenomic species pangenome msp_1508). It holds 3 reactions.
The model file names no subsystems; reactions are grouped by the subsystem or pathway that their identifiers have in BiGG, VMH, KEGG or MetaCyc, so a group may be only a fragment of its pathway.

reaction | equation | compartment | EC | gene rule | PMID
L-Glutamate racemase | L-Glutamate ⇌ D-Glutamate | cytosol | 5.1.1.3 | - | -
UDP-N-acetylmuramoyl-L-alanine:D-glutamate ligase(ADP-forming) | ATP + D-Glutamate + UDP-N-acetylmuramoyl-L-alanine → ADP + Phosphate + H+ + UDP-N-acetylmuramoyl-L-alanyl-D-glutamate | cytosol | 6.3.2.9 | - | -
UDP-N-acetylmuramate:L-alanine ligase (ADP-forming) | ATP + L-Alanine + UDP-MurNAc → ADP + Phosphate + H+ + UDP-N-acetylmuramoyl-L-alanine | cytosol | 6.3.2.8 | - | -